Organism: Actinidia chinensis
Source: MapMan bin assignment (PLAZA 5.0)

Genes assigned to this bin (1):
- Actinidia04335

MapMan bin: Multi-process regulation > Rop-GTPase regulatory system > RopGEF guanine nucleotide exchange factor activities > exchange factor (DHR2)
Identifier: 27.4.3.2
Parent bin: Multi-process regulation > Rop-GTPase regulatory system > RopGEF guanine nucleotide exchange factor activities
